Ergothioneine biosynthesis in Nakamurella flava

Class: Amino-acid biosynthesis. Proteins placed by automatic annotation (unreviewed entries).

Member: glutamate--cysteine ligase (EC 6.3.2.2). Genes: egtA (FDO65_14075, A0A4U6QF06)
  L-cysteine + L-glutamate + ATP = gamma-L-glutamyl-L-cysteine + ADP + phosphate + H(+) [RHEA:13285]
Member: gamma-glutamyl hercynylcysteine S-oxide synthase (EC 1.14.99.50). Genes: egtB (FDO65_14070, A0A4U6QFF6)
  gamma-L-glutamyl-L-cysteine + hercynine + O2 = gamma-L-glutamyl-hercynylcysteine S-oxide + H2O [RHEA:42672]
Member: gamma-glutamyl hercynylcysteine S-oxide hydrolase (EC 3.5.1.118). Genes: egtC (FDO65_14065, A0A4U6QEH6)
  gamma-L-glutamyl-hercynylcysteine S-oxide + H2O = S-(hercyn-2-yl)-L-cysteine S-oxide + L-glutamate [RHEA:42684]
